Phosphatidylcholine biosynthesis in Stachybotrys chartarum IBT 7711

Class: Phospholipid metabolism. Proteins placed by automatic annotation (unreviewed entries).

Member: phosphatidylethanolamine N-methyltransferase (EC 2.1.1.17). Genes: S7711_00346 (A0A084B9F7)
  a 1,2-diacyl-sn-glycero-3-phosphoethanolamine + S-adenosyl-L-methionine = a 1,2-diacyl-sn-glycero-3-phospho-N-methylethanolamine + S-adenosyl-L-homocysteine + H(+) [RHEA:11164]
Member: phosphatidyl-N-methylethanolamine N-methyltransferase (EC 2.1.1.71). Genes: S7711_05226 (A0A084ANJ3)
  a 1,2-diacyl-sn-glycero-3-phospho-N,N-dimethylethanolamine + S-adenosyl-L-methionine = a 1,2-diacyl-sn-glycero-3-phosphocholine + S-adenosyl-L-homocysteine + H(+) [RHEA:32739]
  a 1,2-diacyl-sn-glycero-3-phospho-N-methylethanolamine + S-adenosyl-L-methionine = a 1,2-diacyl-sn-glycero-3-phospho-N,N-dimethylethanolamine + S-adenosyl-L-homocysteine + H(+) [RHEA:32735]
